Polypeptide chain elongation in Streptococcus cuniculi

Class: Protein biosynthesis. Proteins placed by automatic annotation (unreviewed entries).

Other members. Genes: efp (BU202_09125, A0A1Q8E5Z8)
